Flagellar assembly - Bacteroides faecis
KEGG pathway bfe02040
Organism: Bacteroides faecis (Prokaryotes > Bacteria > Bacteroidota > Bacteroides)
Genes are placed on KEGG's reference pathway by orthology. The organism may not use every step.
Only part of this genome's gene assignments is listed here.
Class: Cellular Processes > Cell motility

## Genes
* rpoN (K6V30_02005): RNA polymerase sigma-54 factor [K03092]
